Carbohydrate-active enzymes of one genome, by CAZy family (locus or protein name [GenBank protein]).
Glycoside Hydrolases (GH) in 14 proteins; GlycosylTransferases (GT) in 38 proteins; Carbohydrate Esterases (CE) in 3 proteins; Carbohydrate-Binding Modules (CBM) in 7 proteins

GH2 (1): ACQP34_04915 [XTL70143.1]
GH3 (1): ACQP34_05745 (NagZ) [XTL68320.1]
GH20 (1): ACQP34_05645 [XTL68302.1]
GH23 (4): ACQP34_03320 [XTL69849.1]; ACQP34_05155 [XTL68208.1]; ACQP34_08295 (MltC) [XTL68780.1]; ACQP34_07055 (MltF) [XTL68558.1]
GH32 (1): ACQP34_10735 [XTL69212.1]
GH77 (1): ACQP34_06365 (MalQ) [XTL68434.1]
GH102 (1): ACQP34_04025 (MltA) [XTL69978.1]
GH103 (1): ACQP34_03120 [XTL69812.1]
GT2 (10): ACQP34_09135 [XTL68937.1]; ACQP34_07610 [XTL68657.1]; ACQP34_07630 [XTL68661.1]; ACQP34_07910 [XTL68710.1]; ACQP34_10195 (PgaC) [XTL69112.1]; ACQP34_00265 [XTL69275.1]; ACQP34_05315 [XTL68238.1]; ACQP34_02210 [XTL69643.1]; ACQP34_07620 [XTL68659.1]; ACQP34_05320 [XTL68239.1]
GT4 (1): ACQP34_08865 [XTL68886.1]
GT5 (1): ACQP34_01855 (GlgA) [XTL69574.1]
GT9 (5): ACQP34_02220 [XTL69645.1]; ACQP34_07320 (RfaC) [XTL68601.1]; ACQP34_07325 (WaaF) [XTL68602.1]; ACQP34_04840 [XTL70129.1]; ACQP34_00970 [XTL69409.1]
GT19 (1): ACQP34_00035 (LpxB) [XTL69230.1]
GT25 (2): ACQP34_04845 [XTL70130.1]; ACQP34_05330 [XTL68241.1]
GT26 (1): ACQP34_09320 (WecG) [XTL68968.1]
GT28 (1): ACQP34_00090 (MurG) [XTL69241.1]
GT30 (1): ACQP34_05845 (WaaA) [XTL68339.1]
GT32 (1): ACQP34_09895 [XTL69058.1]
GT35 (2): ACQP34_06325 (GlgP) [XTL68426.1]; ACQP34_01860 [XTL69575.1]
GT41 (1): ACQP34_08860 [XTL68885.1]
GT51 (3): ACQP34_07820 (MrcB) [XTL68696.1]; ACQP34_02505 (MtgA) [XTL69701.1]; ACQP34_01015 [XTL69418.1]
GT56 (1): ACQP34_09310 [XTL68966.1]
GT107+GT107 (1): ACQP34_08540 [XTL68827.1]
GT111 (1): ACQP34_07605 [XTL68656.1]
GT119 (2): ACQP34_09045 (RodA) [XTL68919.1]; ACQP34_00085 (FtsW) [XTL69240.1]
GT120 (1): ACQP34_09315 (WzyE) [XTL68967.1]
GT121 (1): ACQP34_05840 [XTL68338.1]
GT129 (1): ACQP34_05325 [XTL68240.1]
CE4+GH153 (1): ACQP34_10190 (PgaB) [XTL69111.1]
CE9 (1): ACQP34_08165 (NagA) [XTL68761.1]
CE11 (1): ACQP34_00120 (LpxC) [XTL69247.1]
CBM13 (1): ACQP34_10315 [XTL69135.1]
CBM48+GH13 (2): ACQP34_01840 (GlgB) [XTL69571.1]; ACQP34_01845 (GlgX) [XTL69572.1]
CBM50 (4): ACQP34_09585 (LysM) [XTL69006.1]; ACQP34_05865 [XTL68343.1]; ACQP34_10235 (NlpD) [XTL69120.1]; ACQP34_10225 [XTL69118.1]

Together, these records describe Actinobacillus pleuropneumoniae 15-071-1.